Organism: Lynx pardinus. Proteins placed by automatic annotation (unreviewed entries).

Member: protein-synthesizing GTPase (EC 3.6.5.3). Genes: GFM1 (LYPA_23C003589, A0A485NGQ9)
  GTP + H2O = GDP + phosphate + H(+) [RHEA:19669]

Pathway: polypeptide chain elongation (protein biosynthesis) in Lynx pardinus.
